Glycolysis in Paenibacillus uliginis N3/975

Class: Carbohydrate degradation. Proteins placed by automatic annotation (unreviewed entries).

Sub-pathway: D-glyceraldehyde 3-phosphate and glycerone phosphate from D-glucose
Step 2 of 4: glucose-6-phosphate isomerase (EC 5.3.1.9). Genes: pgi (SAMN05661091_1038, A0A1X7GSJ1)
  alpha-D-glucose 6-phosphate = beta-D-fructose 6-phosphate [RHEA:11816]
Step 3 of 4: 6-phosphofructokinase (EC 2.7.1.11). Genes: pfkA (SAMN05661091_1558, A0A1X7H322)
  beta-D-fructose 6-phosphate + ATP = beta-D-fructose 1,6-bisphosphate + ADP + H(+) [RHEA:16109]

Sub-pathway: D-glyceraldehyde 3-phosphate from glycerone phosphate
Step 1 of 1: triose-phosphate isomerase (EC 5.3.1.1). Genes: tpiA (SAMN05661091_5786, A0A1X7HUM3)
  D-glyceraldehyde 3-phosphate = dihydroxyacetone phosphate [RHEA:18585]

Sub-pathway: pyruvate from D-glyceraldehyde 3-phosphate
Step 2 of 5: phosphoglycerate kinase (EC 2.7.2.3). Genes: pgk (SAMN05661091_5787, A0A1X7HSY8)
  (2R)-3-phosphoglycerate + ATP = (2R)-3-phospho-glyceroyl phosphate + ADP [RHEA:14801]
Step 3 of 5: phosphoglycerate mutase (2,3-diphosphoglycerate-dependent) (EC 5.4.2.11); phosphoglycerate mutase (2,3-diphosphoglycerate-independent) (EC 5.4.2.12). Genes: gpmI (SAMN05661091_5785, A0A1X7HT78)
  (2R)-2-phosphoglycerate = (2R)-3-phosphoglycerate [RHEA:15901]
Step 4 of 5: phosphopyruvate hydratase (EC 4.2.1.11). Genes: eno (SAMN05661091_5784, A0A1X7HUY3)
  (2R)-2-phosphoglycerate = phosphoenolpyruvate + H2O [RHEA:10164]
Step 5 of 5: pyruvate kinase (EC 2.7.1.40). Genes: SAMN05661091_1334 (A0A1X7GY87)
  pyruvate + ATP = phosphoenolpyruvate + ADP + H(+) [RHEA:18157]
